One subsystem of EMBL GEMs Bartonella taylorii 8TBB, a genome-scale metabolic model of Bartonella taylorii 8TBB: 58 reactions and 1 gene.
The model file names no subsystems; reactions are grouped by the subsystem or pathway that their identifiers have in BiGG, VMH, KEGG or MetaCyc, so a group may be only a fragment of its pathway.

1. LalaDgluMdapDala (pentapeptide) transport via diffusion (extracellular to periplasm)
   L-alanine-D-glutamate-meso-2,6-diaminoheptanedioate-D-alanine [extracellular space] ⇌ L-alanine-D-glutamate-meso-2,6-diaminoheptanedioate-D-alanine [periplasm]

2. Acetate transport via diffusion (extracellular to periplasm)
   Acetate [extracellular space] ⇌ Acetate [periplasm]
   Genes: WP_004857709.1

3. Alpha-ketoglutarate transport via diffusion (extracellular to periplasm)
   2-Oxoglutarate [extracellular space] ⇌ 2-Oxoglutarate [periplasm]

4. L-alanine transport via diffusion (extracellular to periplasm)
   L-Alanine [extracellular space] ⇌ L-Alanine [periplasm]

5. GlcNAc-anhMurNAc transport via diffusion (extracellular to periplasm)
   N-Acetyl-D-glucosamine(anhydrous)N-Acetylmuramic acid [extracellular space] ⇌ N-Acetyl-D-glucosamine(anhydrous)N-Acetylmuramic acid [periplasm]

6. L-arginine transport via diffusion (extracellular to periplasm)
   L-Arginine [extracellular space] ⇌ L-Arginine [periplasm]

7. Beta-alanine transport via diffusion (extracellular to periplasm)
   Beta-Alanine [extracellular space] ⇌ Beta-Alanine [periplasm]

8. Butyrate transport via diffusion (extracellular to periplasm)
   Butyrate (n-C4:0) [extracellular space] ⇌ Butyrate (n-C4:0) [periplasm]
   Genes: WP_004857709.1

9. Calcium (Ca+2) transport via diffusion (extracellular to periplasm), EC 3.6.3.8
   Calcium [extracellular space] ⇌ Calcium [periplasm]
   Genes: WP_004857709.1

10. Chloride (Cl-1) transport via diffusion (extracellular to periplasm)
   Chloride [extracellular space] ⇌ Chloride [periplasm]
   Genes: WP_004857709.1

11. CO2 transport via diffusion (extracellular to periplasm)
   CO2 [extracellular space] ⇌ CO2 [periplasm]
   Genes: WP_004857709.1

12. Cobalt (Co+2) transport via diffusion (extracellular to periplasm)
   Co2+ [extracellular space] ⇌ Co2+ [periplasm]
   Genes: WP_004857709.1

13. Copper (Cu+2) transport via diffusion (extracellular to periplasm)
   Cu2+ [extracellular space] ⇌ Cu2+ [periplasm]
   Genes: WP_004857709.1

14. D-serine transport via diffusion (extracellular to periplasm)
   D-Serine [extracellular space] ⇌ D-Serine [periplasm]

15. Ethanol transport via diffusion (extracellular to periplasm)
   Ethanol [extracellular space] ⇌ Ethanol [periplasm]
   Genes: WP_004857709.1

16. Iron (II) transport via diffusion (extracellular to periplasm)
   Fe2+ [extracellular space] ⇌ Fe2+ [periplasm]
   Genes: WP_004857709.1

17. Iron (III) transport via diffusion (extracellular to periplasm)
   Fe3+ [extracellular space] ⇌ Fe3+ [periplasm]
   Genes: WP_004857709.1

18. Formate transport via diffusion (extracellular to periplasm)
   Formate [extracellular space] ⇌ Formate [periplasm]
   Genes: WP_004857709.1

19. Glycero-3-phosphocholine transport via diffusion (extracellular to periplasm)
   Sn-Glycero-3-phosphocholine [extracellular space] ⇌ Sn-Glycero-3-phosphocholine [periplasm]

20. Glycero-3-phospho-1-inositol transport via diffusion (extracellular to periplasm)
   Sn-Glycero-3-phospho-1-inositol [extracellular space] ⇌ Sn-Glycero-3-phospho-1-inositol [periplasm]

21. Glycerophosphserine transport via diffusion (extracellular to periplasm)
   Glycerophosphoserine [extracellular space] ⇌ Glycerophosphoserine [periplasm]

22. D-galacturonate transport via diffusion (extracellular to periplasm)
   D-Galacturonate [extracellular space] ⇌ D-Galacturonate [periplasm]
   Genes: WP_004857709.1

23. D-glucarate transport via diffusion (extracellular to periplasm)
   D-Glucarate [extracellular space] ⇌ D-Glucarate [periplasm]

24. D-glucuronat transport via diffusion (extracellular to periplasm)
   D-Glucuronate [extracellular space] ⇌ D-Glucuronate [periplasm]
   Genes: WP_004857709.1

25. L-glutamine transport via diffusion (extracellular to periplasm)
   L-Glutamine [extracellular space] ⇌ L-Glutamine [periplasm]

26. Glycerol-2-phosphate transport via diffusion (extracellular to periplasm)
   Glycerol 2-phosphate [extracellular space] ⇌ Glycerol 2-phosphate [periplasm]

27. Glycerol transport via diffusion (extracellular to periplasm)
   Glycerol [extracellular space] ⇌ Glycerol [periplasm]
   Genes: WP_004857709.1

28. Glycine transport via diffusion (extracellular to periplasm)
   Glycine [extracellular space] ⇌ Glycine [periplasm]

29. H2O transport via diffusion (extracellular to periplasm)
   H2O [extracellular space] ⇌ H2O [periplasm]
   Genes: WP_004857709.1 (can also be spontaneous)

30. H2s transport via diffusion (extracellular to periplasm)
   Hydrogen sulfide [extracellular space] ⇌ Hydrogen sulfide [periplasm]

31. Hydrogen transport via diffusion (extracellular to periplasm)
   H2 [extracellular space] ⇌ H2 [periplasm]
   Genes: WP_004857709.1

32. L-histidine transport via diffusion (extracellular to periplasm)
   L-Histidine [extracellular space] ⇌ L-Histidine [periplasm]

33. Proton transport via diffusion (extracellular to periplasm)
   H+ [extracellular space] ⇌ H+ [periplasm]
   Genes: WP_004857709.1

34. Hypoxanthine transport via diffusion (extracellular to periplasm)
   Hypoxanthine [extracellular space] ⇌ Hypoxanthine [periplasm]
   Genes: WP_004857709.1

35. L-isoleucine transport via diffusion (extracellular to periplasm)
   L-Isoleucine [extracellular space] ⇌ L-Isoleucine [periplasm]
   Genes: WP_004857709.1

36. Potassium transport via diffusion (extracellular to periplasm)
   Potassium [extracellular space] ⇌ Potassium [periplasm]
   Genes: WP_004857709.1

37. L-leucine transport via diffusion (extracellular to periplasm)
   L-Leucine [extracellular space] ⇌ L-Leucine [periplasm]
   Genes: WP_004857709.1

38. L-lysine transport via diffusion (extracellular to periplasm)
   L-Lysine [extracellular space] ⇌ L-Lysine [periplasm]
   Genes: WP_004857709.1

39. Methanol transport via diffusion (extracellular to periplasm)
   Methanol [extracellular space] ⇌ Methanol [periplasm]
   Genes: WP_004857709.1

40. Magnesium (Mg+2) transport via diffusion (extracellular to periplasm)
   Magnesium [extracellular space] ⇌ Magnesium [periplasm]
   Genes: WP_004857709.1

41. Manganese (Mn+2) transport via diffusion (extracellular to periplasm)
   Mn2+ [extracellular space] ⇌ Mn2+ [periplasm]
   Genes: WP_004857709.1

42. Sodium transport via diffusion (extracellular to periplasm)
   Sodium [extracellular space] ⇌ Sodium [periplasm]
   Genes: WP_004857709.1

43. Ammonia transport via diffusion (extracellular to periplasm)
   Ammonium [extracellular space] ⇌ Ammonium [periplasm]
   Genes: WP_004857709.1 (can also be spontaneous)

44. Nickel transport via diffusion (extracellular to periplasm)
   Nickel [extracellular space] ⇌ Nickel [periplasm]
   Genes: WP_004857709.1

45. Nitrite transport via diffusion (extracellular to periplasm)
   Nitrite [extracellular space] ⇌ Nitrite [periplasm]
   Genes: WP_004857709.1

46. Nitrate transport via diffusion (extracellular to periplasm)
   Nitrate [extracellular space] ⇌ Nitrate [periplasm]
   Genes: WP_004857709.1

47. L-phenylalanine transport via diffusion (extracellular to periplasm)
   L-Phenylalanine [extracellular space] ⇌ L-Phenylalanine [periplasm]

48. Phosphate transport via diffusion (extracellular to periplasm)
   Phosphate [extracellular space] ⇌ Phosphate [periplasm]
   Genes: WP_004857709.1

49. Propionate transport via diffusion
   Propionate (n-C3:0) [extracellular space] ⇌ Propionate (n-C3:0) [periplasm]
   Genes: WP_004857709.1

50. L-Prolinylglycine transport via diffusion (extracellular to periplasm)
   L-Prolinylglycine [extracellular space] ⇌ L-Prolinylglycine [periplasm]

51. Putrescine transport via diffusion (extracellular to periplasm)
   Putrescine [extracellular space] ⇌ Putrescine [periplasm]

52. Pyruvate transport via diffusion (extracellular to periplasm)
   Pyruvate [extracellular space] ⇌ Pyruvate [periplasm]
   Genes: WP_004857709.1

53. Sulfite transport via diffusion (extracellular to periplasm)
   Sulfite [extracellular space] ⇌ Sulfite [periplasm]
   Genes: WP_004857709.1

54. Sulfate transport via diffusion (extracellular to periplasm)
   Sulfate [extracellular space] ⇌ Sulfate [periplasm]
   Genes: WP_004857709.1

55. L-tryptophan transport via diffusion (extracellular to periplasm)
   L-Tryptophan [extracellular space] ⇌ L-Tryptophan [periplasm]

56. Thiosulfate transport via diffusion (extracellular to periplasm)
   Thiosulfate [extracellular space] ⇌ Thiosulfate [periplasm]
   Genes: WP_004857709.1

57. L-tyrosine transport via diffusion (extracellular to periplasm)
   L-Tyrosine [extracellular space] ⇌ L-Tyrosine [periplasm]

58. Zinc (Zn+2) transport via diffusion (extracellular to periplasm)
   Zinc [extracellular space] ⇌ Zinc [periplasm]
   Genes: WP_004857709.1

Subsystem: Transport, Outer Membrane Porin